Folate biosynthesis - Emticicia oligotrophica
KEGG pathway eol00790
Organism: Emticicia oligotrophica (Prokaryotes > Bacteria > Bacteroidota > Emticicia)
Projected from a reference pathway through KEGG orthologs, so not all of it need apply to this organism.
Only part of this genome's gene assignments is listed here.
Class: Metabolism > Metabolism of cofactors and vitamins

[Molybdenum cofactor biosynthesis, GTP => molybdenum cofactor (module M00880, complete in this genome)]
Step 1: GTP => (8S)-3',8-Cyclo-7,8-dihydroguanosine 5'-triphosphate. GTP + S-Adenosyl-L-methionine + Reduced acceptor <=> (8S)-3',8-Cyclo-7,8-dihydroguanosine 5'-triphosphate + 5'-Deoxyadenosine + L-Methionine + Acceptor (R09394, EC 4.1.99.22). Catalysed by GTP 3',8-cyclase: Emtol_1997.
Step 2: (8S)-3',8-Cyclo-7,8-dihydroguanosine 5'-triphosphate => Precursor Z. (8S)-3',8-Cyclo-7,8-dihydroguanosine 5'-triphosphate + H2O <=> Precursor Z + Diphosphate (R11372, EC 4.6.1.17). Catalysed by cyclic pyranopterin monophosphate synthase: Emtol_2311.
Step 3: Precursor Z => Molybdopterin. Precursor Z + 2 Thiocarboxy-[sulfur-carrier protein] <=> Molybdopterin + 2 Sulfur-carrier protein (R09395, EC 2.8.1.12). Catalysed by molybdopterin synthase catalytic subunit: Emtol_2308.
Step 4: Molybdopterin => Adenylated molybdopterin. ATP + Molybdopterin <=> Diphosphate + Adenylated molybdopterin (R09726, EC 2.7.7.75). Catalysed by molybdopterin adenylyltransferase: Emtol_2610.
Step 5: Adenylated molybdopterin => Molybdoenzyme molybdenum cofactor. Adenylated molybdopterin + Molybdate <=> Molybdoenzyme molybdenum cofactor + AMP + H2O (R09735, EC 2.10.1.1). Catalysed by molybdopterin molybdotransferase: Emtol_2016.

[Tetrahydrofolate biosynthesis, GTP => THF (module M00126, partly present)]
Step 1: GTP => Formamidopyrimidine nucleoside triphosphate. GTP + H2O <=> Formamidopyrimidine nucleoside triphosphate (R00428, EC 3.5.4.16). Catalysed by GTP cyclohydrolase IA: Emtol_4125.
Step 2: Formamidopyrimidine nucleoside triphosphate => 2,5-Diaminopyrimidine nucleoside triphosphate. Formamidopyrimidine nucleoside triphosphate + H2O <=> 2,5-Diaminopyrimidine nucleoside triphosphate + Formate (R05046, EC 3.5.4.16). Catalysed by GTP cyclohydrolase IA: Emtol_4125.
Step 3: 2,5-Diaminopyrimidine nucleoside triphosphate <=> 2,5-Diamino-6-(5'-triphosphoryl-3',4'-trihydroxy-2'-oxopentyl)-amino-4-oxopyrimidine (R05048, EC 3.5.4.16). Catalysed by GTP cyclohydrolase IA: Emtol_4125.
Step 4: 2,5-Diamino-6-(5'-triphosphoryl-3',4'-trihydroxy-2'-oxopentyl)-amino-4-oxopyrimidine => 7,8-Dihydroneopterin 3'-triphosphate. 7,8-Dihydroneopterin 3'-triphosphate + H2O <=> 2,5-Diamino-6-(5'-triphosphoryl-3',4'-trihydroxy-2'-oxopentyl)-amino-4-oxopyrimidine (R04639, EC 3.5.4.16). Catalysed by GTP cyclohydrolase IA: Emtol_4125.
Step 5: 7,8-Dihydroneopterin 3'-triphosphate => Dihydroneopterin phosphate. Reaction R04638.
Step 6: Dihydroneopterin phosphate => 7,8-Dihydroneopterin. Reaction R04621.
  Alternative to steps 5-6: 7,8-Dihydroneopterin 3'-triphosphate => 7,8-Dihydroneopterin. 7,8-Dihydroneopterin 3'-triphosphate + 3 H2O <=> 7,8-Dihydroneopterin + 3 Orthophosphate (R04620, EC 3.1.3.1). Catalysed by alkaline phosphatase D: Emtol_3066.
Step 7: 7,8-Dihydroneopterin => 6-(Hydroxymethyl)-7,8-dihydropterin. 7,8-Dihydroneopterin <=> Glycolaldehyde + 6-(Hydroxymethyl)-7,8-dihydropterin (R03504, EC 4.1.2.25). Catalysed by 7,8-dihydroneopterin aldolase/epimerase/oxygenase: Emtol_4238; dihydroneopterin aldolase / 2-amino-4-hydroxy-6-hydroxymethyldihydropteridine diphosphokinase: Emtol_2021.
Step 8: 6-(Hydroxymethyl)-7,8-dihydropterin => 6-Hydroxymethyl-7,8-dihydropterin diphosphate. ATP + 6-(Hydroxymethyl)-7,8-dihydropterin <=> AMP + 6-Hydroxymethyl-7,8-dihydropterin diphosphate (R03503, EC 2.7.6.3). Catalysed by dihydroneopterin aldolase / 2-amino-4-hydroxy-6-hydroxymethyldihydropteridine diphosphokinase: Emtol_2021.
Step 9: From the product of step 7: 6-(Hydroxymethyl)-7,8-dihydropterin => Dihydropteroate. 6-(Hydroxymethyl)-7,8-dihydropterin + 4-Aminobenzoate <=> Dihydropteroate + H2O (R03066, EC 2.5.1.15). Catalysed by dihydropteroate synthase: Emtol_3872.
Step 10: From the product of step 8: 6-Hydroxymethyl-7,8-dihydropterin diphosphate => Dihydropteroate. 6-Hydroxymethyl-7,8-dihydropterin diphosphate + 4-Aminobenzoate <=> Diphosphate + Dihydropteroate (R03067, EC 2.5.1.15). Catalysed by dihydropteroate synthase: Emtol_3872.
Step 11: Dihydropteroate => Dihydrofolate. ATP + Dihydropteroate + L-Glutamate <=> ADP + Orthophosphate + Dihydrofolate (R02237, EC 6.3.2.12, 6.3.2.17). Catalysed by dihydrofolate synthase / folylpolyglutamate synthase: Emtol_4198.
Step 12: Dihydrofolate <=> Tetrahydrofolate. Tetrahydrofolate + NAD+ <=> Dihydrofolate + NADH + H+ (R00936, EC 1.5.1.3). Catalysed by dihydrofolate reductase: Emtol_1434. Alternatively: Tetrahydrofolate + NADP+ <=> Dihydrofolate + NADPH + H+ (R00939, EC 1.5.1.3). Catalysed by dihydrofolate reductase: Emtol_1434.

[PreQ1 biosynthesis, GTP => 7-Aminomethyl-7-deazaguanine (module M00988, partly present)]
Step 1: GTP => Formamidopyrimidine nucleoside triphosphate. Reaction R00428 (Emtol_4125), as in step 1 of module M00126.
Step 2: Formamidopyrimidine nucleoside triphosphate => 2,5-Diaminopyrimidine nucleoside triphosphate. Reaction R05046 (Emtol_4125), as in step 2 of module M00126.
Step 3: 2,5-Diaminopyrimidine nucleoside triphosphate => 2,5-Diamino-6-(5'-triphosphoryl-3',4'-trihydroxy-2'-oxopentyl)-amino-4-oxopyrimidine. Reaction R05048 (Emtol_4125), as in step 3 of module M00126.
Step 4: 2,5-Diamino-6-(5'-triphosphoryl-3',4'-trihydroxy-2'-oxopentyl)-amino-4-oxopyrimidine => 7,8-Dihydroneopterin 3'-triphosphate. Reaction R04639 (Emtol_4125), as in step 4 of module M00126.
Step 5: 7,8-Dihydroneopterin 3'-triphosphate => 6-Carboxy-5,6,7,8-tetrahydropterin. 7,8-Dihydroneopterin 3'-triphosphate + H2O <=> 6-Carboxy-5,6,7,8-tetrahydropterin + Acetaldehyde + Triphosphate (R09959, EC 4.1.2.50). Catalysed by 6-pyruvoyltetrahydropterin/6-carboxytetrahydropterin synthase: Emtol_3979, Emtol_4124.
Step 6: 6-Carboxy-5,6,7,8-tetrahydropterin => 7-Carboxy-7-carbaguanine. 6-Carboxy-5,6,7,8-tetrahydropterin <=> 7-Carboxy-7-carbaguanine + Ammonia (R10002, EC 4.3.99.3). Catalysed by 7-carboxy-7-deazaguanine synthase: Emtol_4103.
Step 7: 7-Carboxy-7-carbaguanine => 7-Cyano-7-carbaguanine. Reaction R09978.
Step 8: 7-Cyano-7-carbaguanine => 7-Aminomethyl-7-carbaguanine. Reaction R07605.

[Further reactions]
  GTP => 2,5-Diamino-6-(5-phospho-D-ribosylamino)pyrimidin-4(3H)-one. GTP + 4 H2O <=> Formate + 2,5-Diamino-6-(5-phospho-D-ribosylamino)pyrimidin-4(3H)-one + 2 Orthophosphate (R00425, EC 3.5.4.25). Catalysed by 3,4-dihydroxy 2-butanone 4-phosphate synthase / GTP cyclohydrolase II: Emtol_1163.
  7,8-Dihydroneopterin 3'-triphosphate => 6-Pyruvoyltetrahydropterin. 7,8-Dihydroneopterin 3'-triphosphate <=> 6-Pyruvoyltetrahydropterin + Triphosphate (R04286, EC 4.2.3.12). Catalysed by 6-pyruvoyltetrahydropterin/6-carboxytetrahydropterin synthase: Emtol_3979, Emtol_4124.
  7,8-Dihydroneopterin => 7,8-Dihydroxanthopterin. 7,8-Dihydroneopterin + Oxygen <=> 7,8-Dihydroxanthopterin + Formate + Glycolaldehyde (R11037, EC 1.13.11.81). Catalysed by 7,8-dihydroneopterin aldolase/epimerase/oxygenase: Emtol_4238.
  7,8-Dihydroneopterin <=> 7,8-Dihydromonapterin (R11073, EC 5.1.99.8). Catalysed by 7,8-dihydroneopterin aldolase/epimerase/oxygenase: Emtol_4238.
  Dihydrofolate <=> Folate. Dihydrofolate + NAD+ <=> Folate + NADH + H+ (R02235, EC 1.5.1.3). Catalysed by dihydrofolate reductase: Emtol_1434.
  Folate => Tetrahydrofolate. Tetrahydrofolate + 2 NAD+ <=> Folate + 2 NADH + 2 H+ (R00937, EC 1.5.1.3). Catalysed by dihydrofolate reductase: Emtol_1434.
  Tetrahydrofolate <=> THF-L-glutamate. ATP + Tetrahydrofolate + L-Glutamate <=> ADP + Orthophosphate + THF-L-glutamate (R00942, EC 6.3.2.17). Catalysed by dihydrofolate synthase / folylpolyglutamate synthase: Emtol_4198.
  Folate => Tetrahydrofolate. Tetrahydrofolate + 2 NADP+ <=> Folate + 2 NADPH + 2 H+ (R00940, EC 1.5.1.3). Catalysed by dihydrofolate reductase: Emtol_1434.
  Dihydrofolate <=> Folate. Dihydrofolate + NADP+ <=> Folate + NADPH + H+ (R02236, EC 1.5.1.3). Catalysed by dihydrofolate reductase: Emtol_1434.
  Tetrahydrobiopterin => 4a-Hydroxytetrahydrobiopterin. L-Phenylalanine + Tetrahydrobiopterin + Oxygen <=> L-Tyrosine + 4a-Hydroxytetrahydrobiopterin (R07211, EC 1.14.16.1). Catalysed by phenylalanine-4-hydroxylase: Emtol_3645.
  4a-Hydroxytetrahydrobiopterin => Dihydrobiopterin. 4a-Hydroxytetrahydrobiopterin <=> Dihydrobiopterin + H2O (R04734, EC 4.2.1.96). Catalysed by 4a-hydroxytetrahydrobiopterin dehydratase: Emtol_4226.
  7,8-Dihydrobiopterin => Tetrahydrobiopterin. Tetrahydrobiopterin + NADP+ <=> 7,8-Dihydrobiopterin + NADPH + H+ (R11765, EC 1.5.1.3). Catalysed by dihydrofolate reductase: Emtol_1434.
  Molybdoenzyme molybdenum cofactor => Guanylyl molybdenum cofactor. Molybdoenzyme molybdenum cofactor + GTP <=> Guanylyl molybdenum cofactor + Diphosphate (R11581, EC 2.7.7.77). Catalysed by molybdenum cofactor guanylyltransferase: Emtol_2310.
  Molybdoenzyme molybdenum cofactor => Cytidylyl molybdenum cofactor. Molybdoenzyme molybdenum cofactor + CTP <=> Cytidylyl molybdenum cofactor + Diphosphate (R11582, EC 2.7.7.76). Catalysed by molybdenum cofactor cytidylyltransferase: Emtol_4097.
  Chorismate => 4-Amino-4-deoxychorismate. Chorismate + L-Glutamine <=> 4-Amino-4-deoxychorismate + L-Glutamate (R01716, EC 2.6.1.85). Catalysed by para-aminobenzoate synthetase component I: Emtol_3882.
  4-Amino-4-deoxychorismate => 4-Aminobenzoate. 4-Amino-4-deoxychorismate <=> 4-Aminobenzoate + Pyruvate (R05553, EC 4.1.3.38). Catalysed by 4-amino-4-deoxychorismate lyase: Emtol_3883.
  THF-polyglutamate <=> THF-polyglutamate. ATP + THF-polyglutamate(n) + L-Glutamate <=> ADP + Orthophosphate + THF-polyglutamate(n+1) (R04241, EC 6.3.2.17). Catalysed by dihydrofolate synthase / folylpolyglutamate synthase: Emtol_4198.

[Modules complete in this genome]
  Molybdenum cofactor biosynthesis, GTP => molybdenum cofactor (M00880)
